Pseudomonas nicosulfuronedens S14 (Dengtongchu/Genome-metabolic-model): Glycine and Serine Metabolism
Organism: Pseudomonas nicosulfuronedens
10 reactions and 17 genes.
The model file names no subsystems; reactions are grouped by the subsystem or pathway that their identifiers have in BiGG, VMH, KEGG or MetaCyc, so a group may be only a fragment of its pathway.

- (S)-2-Hydroxyglutarate + Nicotinamide adenine dinucleotide <=> 2-Oxoglutarate + H+ + Nicotinamide adenine dinucleotide - reduced in the cytosol. (S)-alpha-hydroxyglutarate dehydrogenase (EC 1.1.1.272, 1.1.1.399), no gene assigned.
- 3-Phospho-D-glycerate + Nicotinamide adenine dinucleotide => 3-Phosphohydroxypyruvate + H+ + Nicotinamide adenine dinucleotide - reduced in the cytosol. Phosphoglycerate dehydrogenase (EC 1.1.1.95), encoded by NODE_1_length_875225_cov_42_562440_639 or NODE_3_length_709285_cov_42_703173_146.
- 3-Phosphohydroxypyruvate + L-Glutamate => 2-Oxoglutarate + O-Phospho-L-serine in the cytosol. Phosphoserine transaminase (EC 2.6.1.52), encoded by NODE_6_length_421835_cov_42_250197_35.
- H2O + O-Phospho-L-serine => Phosphate + L-Serine in the cytosol. Phosphoserine phosphatase (L-serine) (EC 3.1.3.3), encoded by NODE_2_length_738414_cov_42_341736_211 or NODE_3_length_709285_cov_42_703173_419 or (NODE_15_length_83637_cov_43_660544_7 and NODE_3_length_709285_cov_42_703173_164).
- L-Serine + 5,6,7,8-Tetrahydrofolate <=> Glycine + H2O + 5,10-Methylenetetrahydrofolate in the cytosol. Glycine hydroxymethyltransferase, reversible (EC 2.1.2.1), encoded by NODE_11_length_128411_cov_42_584063_69 or NODE_2_length_738414_cov_42_341736_648.
- Acetyl-CoA + Glycine <=> L-2-Amino-3-oxobutanoate + Coenzyme A in the cytosol. Glycine C-acetyltransferase (EC 2.3.1.29, 2.3.1.37), no gene assigned.
- Nicotinamide adenine dinucleotide phosphate + L-Serine <=> 2-Aminomalonate semialdehyde + H+ + Nicotinamide adenine dinucleotide phosphate - reduced in the cytosol. L-serine dehydrogenase (EC 1.1.1.276), encoded by NODE_3_length_709285_cov_42_703173_474.
- L-Serine => Ammonium + Pyruvate in the cytosol. L-serine deaminase (EC 4.3.1.15, 4.3.1.17, 4.3.1.19), encoded by NODE_1_length_875225_cov_42_562440_437 or NODE_2_length_738414_cov_42_341736_553.
- H2O + O2 + Sarcosine => Formaldehyde + Glycine + Hydrogen peroxide in the cytosol. Sarcosine oxidase (EC 1.5.3.1), encoded by NODE_2_length_738414_cov_42_341736_644 and NODE_2_length_738414_cov_42_341736_645 and NODE_2_length_738414_cov_42_341736_646 and NODE_2_length_738414_cov_42_341736_647.
- (S)-2-Hydroxyglutarate + O2 => 2-Oxoglutarate + Hydrogen peroxide in the cytosol. S-2-hydroxyglutarate oxidase, encoded by NODE_10_length_162448_cov_42_385656_112.